Lipopolysaccharide biosynthesis - Bartonella grahamii
KEGG pathway bgr00540
Organism: Bartonella grahamii (Prokaryotes > Bacteria > Alphaproteobacteria > Bartonella)
Derived from the reference map by orthology, which does not show that the pathway is active here.
Class: Metabolism > Glycan biosynthesis and metabolism

[KDO2-lipid A biosynthesis, Raetz pathway, LpxL-LpxM type (module M00060, partly present)]
1. UDP-N-acetyl-alpha-D-glucosamine => UDP-3-O-(3-hydroxytetradecanoyl)-N-acetylglucosamine. (3R)-3-Hydroxytetradecanoyl-[acyl-carrier protein] + UDP-N-acetyl-alpha-D-glucosamine <=> Acyl-carrier protein + UDP-3-O-(3-hydroxytetradecanoyl)-N-acetylglucosamine (R04567, EC 2.3.1.129). Catalysed by UDP-N-acetylglucosamine acyltransferase: lpxA (Bgr_07150).
2. UDP-3-O-(3-hydroxytetradecanoyl)-N-acetylglucosamine => UDP-3-O-(3-hydroxytetradecanoyl)-D-glucosamine. UDP-3-O-(3-hydroxytetradecanoyl)-N-acetylglucosamine + H2O <=> UDP-3-O-(3-hydroxytetradecanoyl)-D-glucosamine + Acetate (R04587, EC 3.5.1.108). Catalysed by UDP-3-O-[3-hydroxymyristoyl] N-acetylglucosamine deacetylase: lpxC (Bgr_13900).
3. UDP-3-O-(3-hydroxytetradecanoyl)-D-glucosamine => UDP-2,3-bis(3-hydroxytetradecanoyl)glucosamine. UDP-3-O-(3-hydroxytetradecanoyl)-D-glucosamine + (3R)-3-Hydroxytetradecanoyl-[acyl-carrier protein] <=> UDP-2,3-bis(3-hydroxytetradecanoyl)glucosamine + Acyl-carrier protein (R04550, EC 2.3.1.191). Catalysed by UDP-3-O-[3-hydroxymyristoyl] glucosamine N-acyltransferase: lpxD (Bgr_07130).
4. UDP-2,3-bis(3-hydroxytetradecanoyl)glucosamine => Lipid X. UDP-2,3-bis(3-hydroxytetradecanoyl)glucosamine + H2O <=> UMP + Lipid X (R04549, EC 3.6.1.54). Catalysed by UDP-2,3-diacylglucosamine hydrolase: cdsA2 (Bgr_07160).
5. UDP-2,3-bis(3-hydroxytetradecanoyl)glucosamine + Lipid X => Lipid A disaccharide. UDP-2,3-bis(3-hydroxytetradecanoyl)glucosamine + Lipid X <=> UDP + Lipid A disaccharide (R04606, EC 2.4.1.182). Catalysed by lipid-A-disaccharide synthase: lpxB (Bgr_07170).
6. Lipid A disaccharide => 2,3,2'3'-Tetrakis(3-hydroxytetradecanoyl)-D-glucosaminyl-1,6-beta-D-glucosamine 1,4'-bisphosphate. ATP + Lipid A disaccharide <=> ADP + 2,3,2'3'-Tetrakis(3-hydroxytetradecanoyl)-D-glucosaminyl-1,6-beta-D-glucosamine 1,4'-bisphosphate (R04657, EC 2.7.1.130). Catalysed by tetraacyldisaccharide 4'-kinase: lpxK (Bgr_02830).
7. 2,3,2'3'-Tetrakis(3-hydroxytetradecanoyl)-D-glucosaminyl-1,6-beta-D-glucosamine 1,4'-bisphosphate => 3-Deoxy-D-manno-octulosonyl-lipid IV(A). 2,3,2'3'-Tetrakis(3-hydroxytetradecanoyl)-D-glucosaminyl-1,6-beta-D-glucosamine 1,4'-bisphosphate + CMP-3-deoxy-D-manno-octulosonate <=> 3-Deoxy-D-manno-octulosonyl-lipid IV(A) + CMP (R04658, EC 2.4.99.12). Catalysed by 3-deoxy-D-manno-octulosonic-acid transferase: kdtA (Bgr_02820).
8. 3-Deoxy-D-manno-octulosonyl-lipid IV(A) => KDO2-lipid IVA. 3-Deoxy-D-manno-octulosonyl-lipid IV(A) + CMP-3-deoxy-D-manno-octulosonate <=> KDO2-lipid IVA + CMP (R05074, EC 2.4.99.13). Catalysed by 3-deoxy-D-manno-octulosonic-acid transferase: kdtA.
9. KDO2-lipid IVA => Lauroyl-KDO2-lipid IV(A). Dodecanoyl-[acyl-carrier protein] + KDO2-lipid IVA <=> Lauroyl-KDO2-lipid IV(A) + Acyl-carrier protein (R05146, EC 2.3.1.241). Catalysed by Kdo2-lipid IVA lauroyltransferase/acyltransferase: Bgr_11610.
10. Lauroyl-KDO2-lipid IV(A) => KDO2-lipid A. Reaction R05075. No gene is listed for this step.

[Further reactions]
Octadecanoyl-[acyl-carrier protein] + H. pylori KDO2-lipid IVA <=> Stearoyl-KDO2-lipid IVA + Acyl-carrier protein (R12193, EC 2.3.1.-). Catalysed by Kdo2-lipid IVA lauroyltransferase/acyltransferase: Bgr_11610.
3-Deoxy-D-manno-octulosonyl-lipid IV(A) + CMP-3-deoxy-D-manno-octulosonate <=> Di[3-deoxy-D-manno-octulosonyl]-lipid IV(A) + CMP (R06285, EC 2.4.99.13). Catalysed by 3-deoxy-D-manno-octulosonic-acid transferase: kdtA.
